One subsystem of EMBL GEMs Natranaerobius thermophilus JW NM WN LF, a genome-scale metabolic model of Natranaerobius thermophilus JW NM WN LF: 5 reactions and 6 genes.
The model file names no subsystems; reactions are grouped by the subsystem or pathway that their identifiers have in BiGG, VMH, KEGG or MetaCyc, so a group may be only a fragment of its pathway.

1. Acetate kinase, EC 2.7.2.15
   Acetate + ATP <-> Acetyl phosphate + ADP  (cytosol)
   Genes: WP_012448719.1

2. Phosphotransacetylase, EC 2.3.1.8
   Acetyl-CoA + Phosphate <-> Acetyl phosphate + CoA  (cytosol)
   Genes: WP_012448057.1 or WP_012448124.1

3. Alcohol dehydrogenase (ethanol), EC 1.1.1.71
   Ethanol + NAD+ <-> Acetaldehyde + H+ + NADH  (cytosol)
   Genes: WP_012448270.1 or WP_012448319.1

4. D-Lactaldehyde NAD+ oxidoreductase (glutathione-formylating)
   Reduced glutathione + D-Lactaldehyde + NAD+ <-> H+ + (R)-S-Lactoylglutathione + NADH  (cytosol)

5. Oxaloacetate decarboxylase, EC 4.1.1.3
   H+ + Oxaloacetate -> CO2 + Pyruvate  (cytosol)
   Genes: WP_012447110.1

Genes: WP_012448719.1, WP_012448270.1, WP_012448319.1, WP_012447110.1, WP_012448057.1, WP_012448124.1

Subsystem: Pyruvate metabolism